Glycerophospholipid metabolism in Ralstonia mannitolilytica SN82F48 (part 1 of 2)
Subsystem of EMBL GEMs Ralstonia mannitolilytica SN82F48, a genome-scale metabolic model of Ralstonia mannitolilytica SN82F48. It holds 196 reactions and 26 genes.
The model file names no subsystems; reactions are grouped by the subsystem or pathway that their identifiers have in BiGG, VMH, KEGG or MetaCyc, so a group may be only a fragment of its pathway.

1. Acyl-(acyl carrier protein):phosphate acyltransferase (C12:0)
   Dodecanoyl-ACP (n-C12:0ACP) + H+ + Phosphate → Acyl carrier protein + Dodecanoly-phosphate (n-C12:0)  (cytosol)
   Genes: plsX or (acpP and plsX)

2. Acyl-phosphate:glycerol-3-phosphate acyltransferase (C12:0)
   Dodecanoly-phosphate (n-C12:0) + Glycerol 3-phosphate → 1-dodecanoyl-sn-glycerol 3-phosphate + H+ + Phosphate  (cytosol)
   Genes: plsY

3. 1-tetradecanoyl-sn-glycerol 3-phosphate O-acyltransferase (n-C12:0), EC 2.3.1.51
   1-dodecanoyl-sn-glycerol 3-phosphate + Dodecanoyl-ACP (n-C12:0ACP) → Acyl carrier protein + 1,2-didodecanoyl-sn-glycerol 3-phosphate  (cytosol)
   Genes: TK49_RS17995 or TK49_RS07450

4. CDP-diacylglycerol synthetase (n-C12:0), EC 2.7.7.41
   CTP + H+ + 1,2-didodecanoyl-sn-glycerol 3-phosphate → CDP-1,2-didodecanoylglycerol + Diphosphate  (cytosol)
   Genes: TK49_RS11175

5. Phosphatidylglycerol synthase (n-C12:0), EC 2.7.8.5
   CDP-1,2-didodecanoylglycerol + Glycerol 3-phosphate → CMP + H+ + Phosphatidylglycerophosphate (didodecanoyl, n-C12:0)  (cytosol)
   Genes: pgsA

6. Phosphatidylglycerol phosphate phosphatase (n-C14:0), EC 3.1.3.27
   H2O + Phosphatidylglycerophosphate (didodecanoyl, n-C12:0) → Phosphatidylglycerol (didodecanoyl, n-C12:0) + Phosphate  (cytosol)
   Genes: TK49_RS06540

7. Phosphatidylserine syntase (n-C12:0), EC 2.7.8.8
   CDP-1,2-didodecanoylglycerol + L-Serine → CMP + H+ + Phosphatidylserine (didodecanoyl, n-C12:0)  (cytosol)
   Genes: pssA

8. Phosphatidylserine decarboxylase (n-C12:0), EC 4.1.1.65
   H+ + Phosphatidylserine (didodecanoyl, n-C12:0) → CO2 + Phosphatidylethanolamine (didodecanoyl, n-C12:0)  (cytosol)
   Genes: TK49_RS18425 or TK49_RS13885

9. Phosphatidate phosphatase (n-C12:0)
   H2O + 1,2-didodecanoyl-sn-glycerol 3-phosphate → 1,2-Diacyl-sn-glycerol (didodecanoyl, n-C12:0) + Phosphate  (cytosol)

10. Diacylglycerol kinase (n-C12:0)
   1,2-Diacyl-sn-glycerol (didodecanoyl, n-C12:0) + ATP → ADP + H+ + 1,2-didodecanoyl-sn-glycerol 3-phosphate  (cytosol)
   Genes: TK49_RS13940

11. Acylphosphatase (C12:0)
   Dodecanoly-phosphate (n-C12:0) + H2O → Dodecanoate (n-C12:0) + 2 H+ + Phosphate  (cytosol)
   Genes: TK49_RS02700

12. 2-acyl-glycerophospho-ethanolamine acyltransferase (n-C12:0)
   2-Acyl-sn-glycero-3-phosphoethanolamine (n-C12:0) + ATP + Dodecanoate (n-C12:0) → AMP + Phosphatidylethanolamine (didodecanoyl, n-C12:0) + Diphosphate  (cytosol)
   Genes: TK49_RS12570

13. 2-acyl-glycerophospho-glycerol acyltransferase (n-C12:0)
   2-Acyl-sn-glycero-3-phosphoglycerol (n-C12:0) + ATP + Dodecanoate (n-C12:0) → AMP + Phosphatidylglycerol (didodecanoyl, n-C12:0) + Diphosphate  (cytosol)
   Genes: TK49_RS12570

14. Acyl-(acyl carrier protein):phosphate acyltransferase (C14:0)
   H+ + Myristoyl-ACP (n-C14:0ACP) + Phosphate → Acyl carrier protein + Tetradecanoyl-phosphate (n-C14:0)  (cytosol)
   Genes: plsX or (acpP and plsX)

15. Acyl-phosphate:glycerol-3-phosphate acyltransferase (C14:0)
   Glycerol 3-phosphate + Tetradecanoyl-phosphate (n-C14:0) → 1-tetradecanoyl-sn-glycerol 3-phosphate + H+ + Phosphate  (cytosol)
   Genes: plsY

16. 1-tetradecanoyl-sn-glycerol 3-phosphate O-acyltransferase (n-C14:0), EC 2.3.1.51
   1-tetradecanoyl-sn-glycerol 3-phosphate + Myristoyl-ACP (n-C14:0ACP) → Acyl carrier protein + 1,2-ditetradecanoyl-sn-glycerol 3-phosphate  (cytosol)
   Genes: TK49_RS17995 or TK49_RS07450

17. CDP-diacylglycerol synthetase (n-C14:0), EC 2.7.7.41
   CTP + H+ + 1,2-ditetradecanoyl-sn-glycerol 3-phosphate → CDP-1,2-ditetradecanoylglycerol + Diphosphate  (cytosol)
   Genes: TK49_RS11175

18. Phosphatidylglycerol synthase (n-C14:0)
   CDP-1,2-ditetradecanoylglycerol + Glycerol 3-phosphate → CMP + H+ + Phosphatidylglycerophosphate (ditetradecanoyl, n-C14:0)  (cytosol)
   Genes: pgsA

19. Phosphatidylglycerol phosphate phosphatase (n-C14:0)
   H2O + Phosphatidylglycerophosphate (ditetradecanoyl, n-C14:0) → Phosphatidylglycerol (ditetradecanoyl, n-C14:0) + Phosphate  (cytosol)
   Genes: TK49_RS06540

20. Phosphatidylserine syntase (n-C14:0)
   CDP-1,2-ditetradecanoylglycerol + L-Serine → CMP + H+ + Phosphatidylserine (ditetradecanoyl, n-C14:0)  (cytosol)

21. Phosphatidylserine decarboxylase (n-C14:0)
   H+ + Phosphatidylserine (ditetradecanoyl, n-C14:0) → CO2 + Phosphatidylethanolamine (ditetradecanoyl, n-C14:0)  (cytosol)
   Genes: TK49_RS18425 or TK49_RS13885

22. Phosphatidate phosphatase (n-C14:0)
   H2O + 1,2-ditetradecanoyl-sn-glycerol 3-phosphate → 1,2-Diacyl-sn-glycerol (ditetradecanoyl, n-C14:0) + Phosphate  (cytosol)

23. Diacylglycerol kinase (n-C14:0)
   1,2-Diacyl-sn-glycerol (ditetradecanoyl, n-C14:0) + ATP → ADP + H+ + 1,2-ditetradecanoyl-sn-glycerol 3-phosphate  (cytosol)
   Genes: TK49_RS13940

24. Acylphosphatase (C14:0)
   H2O + Tetradecanoyl-phosphate (n-C14:0) → 2 H+ + Phosphate + Tetradecanoate (n-C14:0)  (cytosol)
   Genes: TK49_RS02700

25. 2-acyl-glycerophospho-ethanolamine acyltransferase (n-C14:0)
   2-Acyl-sn-glycero-3-phosphoethanolamine (n-C14:0) + ATP + Tetradecanoate (n-C14:0) → AMP + Phosphatidylethanolamine (ditetradecanoyl, n-C14:0) + Diphosphate  (cytosol)
   Genes: TK49_RS12570

26. 2-acyl-glycerophospho-glycerol acyltransferase (n-C14:0)
   2-Acyl-sn-glycero-3-phosphoglycerol (n-C14:0) + ATP + Tetradecanoate (n-C14:0) → AMP + Phosphatidylglycerol (ditetradecanoyl, n-C14:0) + Diphosphate  (cytosol)
   Genes: TK49_RS12570

27. Acyl-(acyl carrier protein):phosphate acyltransferase (C14:1)
   H+ + Phosphate + Cis-tetradec-7-enoyl-[acyl-carrier protein] (n-C14:1) → Acyl carrier protein + Tetradecanoyl-phosphate (n-C14:1)  (cytosol)
   Genes: plsX or (acpP and plsX)

28. Acyl-phosphate:glycerol-3-phosphate acyltransferase (C14:1)
   Glycerol 3-phosphate + Tetradecanoyl-phosphate (n-C14:1) → 1-tetradec-7-enoyl-sn-glycerol 3-phosphate + H+ + Phosphate  (cytosol)
   Genes: plsY

29. 1-tetradec-7-enoyl-sn-glycerol 3-phosphate O-acyltransferase (n-C14:1), EC 2.3.1.51
   1-tetradec-7-enoyl-sn-glycerol 3-phosphate + Cis-tetradec-7-enoyl-[acyl-carrier protein] (n-C14:1) → Acyl carrier protein + 1,2-ditetradec-7-enoyl-sn-glycerol 3-phosphate  (cytosol)
   Genes: TK49_RS17995 or TK49_RS07450

30. CDP-diacylglycerol synthetase (n-C14:1), EC 2.7.7.41
   CTP + H+ + 1,2-ditetradec-7-enoyl-sn-glycerol 3-phosphate → CDP-1,2-ditetradec-7-enoylglycerol + Diphosphate  (cytosol)
   Genes: TK49_RS11175

31. Phosphatidylglycerol synthase (n-C14:1)
   CDP-1,2-ditetradec-7-enoylglycerol + Glycerol 3-phosphate → CMP + H+ + Phosphatidylglycerophosphate (ditetradec-7-enoyl, n-C14:1)  (cytosol)
   Genes: pgsA

32. Phosphatidylglycerol phosphate phosphatase (n-C14:1)
   H2O + Phosphatidylglycerophosphate (ditetradec-7-enoyl, n-C14:1) → Phosphatidylglycerol (ditetradec-7-enoyl, n-C14:1) + Phosphate  (cytosol)
   Genes: TK49_RS06540

33. Phosphatidylserine syntase (n-C14:1)
   CDP-1,2-ditetradec-7-enoylglycerol + L-Serine → CMP + H+ + Phosphatidylserine (ditetradec-7-enoyl, n-C14:1)  (cytosol)

34. Phosphatidylserine decarboxylase (n-C14:1)
   H+ + Phosphatidylserine (ditetradec-7-enoyl, n-C14:1) → CO2 + Phosphatidylethanolamine (ditetradec-7-enoyl, n-C14:1)  (cytosol)
   Genes: TK49_RS13885

35. Phosphatidate phosphatase (n-C14:1)
   H2O + 1,2-ditetradec-7-enoyl-sn-glycerol 3-phosphate → 1,2-Diacyl-sn-glycerol (ditetradec-7-enoyl, n-C14:1) + Phosphate  (cytosol)

36. Diacylglycerol kinase (n-C14:1)
   1,2-Diacyl-sn-glycerol (ditetradec-7-enoyl, n-C14:1) + ATP → ADP + H+ + 1,2-ditetradec-7-enoyl-sn-glycerol 3-phosphate  (cytosol)
   Genes: TK49_RS13940

37. Acylphosphatase (C14:1)
   H2O + Tetradecanoyl-phosphate (n-C14:1) → 2 H+ + Phosphate + Tetradecenoate (n-C14:1)  (cytosol)
   Genes: TK49_RS02700

38. 2-acyl-glycerophospho-ethanolamine acyltransferase (n-C14:1)
   2-Acyl-sn-glycero-3-phosphoethanolamine (n-C14:1) + ATP + Tetradecenoate (n-C14:1) → AMP + Phosphatidylethanolamine (ditetradec-7-enoyl, n-C14:1) + Diphosphate  (cytosol)
   Genes: TK49_RS12570

39. 2-acyl-glycerophospho-glycerol acyltransferase (n-C14:1)
   2-Acyl-sn-glycero-3-phosphoglycerol (n-C14:1) + ATP + Tetradecenoate (n-C14:1) → AMP + Phosphatidylglycerol (ditetradec-7-enoyl, n-C14:1) + Diphosphate  (cytosol)
   Genes: TK49_RS12570

40. Acyl-(acyl carrier protein):phosphate acyltransferase (C16:0)
   H+ + Palmitoyl-ACP (n-C16:0ACP) + Phosphate → Acyl carrier protein + Hexadecanoyl-phosphate (n-C16:0)  (cytosol)
   Genes: plsX or (acpP and plsX)

41. Acyl-phosphate:glycerol-3-phosphate acyltransferase (C16:0)
   Glycerol 3-phosphate + Hexadecanoyl-phosphate (n-C16:0) → 1-hexadecanoyl-sn-glycerol 3-phosphate + H+ + Phosphate  (cytosol)
   Genes: plsY

42. 1-hexadecanoyl-sn-glycerol 3-phosphate O-acyltransferase (n-C16:0), EC 2.3.1.51
   1-hexadecanoyl-sn-glycerol 3-phosphate + Palmitoyl-ACP (n-C16:0ACP) → Acyl carrier protein + 1,2-dihexadecanoyl-sn-glycerol 3-phosphate  (cytosol)
   Genes: TK49_RS17995 or TK49_RS07450

43. CDP-diacylglycerol synthetase (n-C16:0), EC 2.7.7.41
   CTP + H+ + 1,2-dihexadecanoyl-sn-glycerol 3-phosphate → CDP-1,2-dihexadecanoylglycerol + Diphosphate  (cytosol)
   Genes: TK49_RS11175

44. CDPPT160
   CDP-1,2-dihexadecanoylglycerol + Myo-Inositol → CMP + H+ + Phosphatidyl 1D myo inositol  (cytosol)

45. Phosphatidylglycerol synthase (n-C16:0), EC 2.7.8.5
   CDP-1,2-dihexadecanoylglycerol + Glycerol 3-phosphate → CMP + H+ + Phosphatidylglycerophosphate (dihexadecanoyl, n-C16:0)  (cytosol)
   Genes: pgsA

46. Phosphatidylglycerol phosphate phosphatase (n-C16:0), EC 3.1.3.27
   H2O + Phosphatidylglycerophosphate (dihexadecanoyl, n-C16:0) → Phosphatidylglycerol (dihexadecanoyl, n-C16:0) + Phosphate  (cytosol)
   Genes: TK49_RS06540

47. Phosphatidylserine syntase (n-C16:0), EC 2.7.8.8
   CDP-1,2-dihexadecanoylglycerol + L-Serine → CMP + H+ + Phosphatidylserine (dihexadecanoyl, n-C16:0)  (cytosol)
   Genes: pssA

48. Phosphatidylserine decarboxylase (n-C16:0), EC 4.1.1.65
   H+ + Phosphatidylserine (dihexadecanoyl, n-C16:0) → CO2 + Phosphatidylethanolamine (dihexadecanoyl, n-C16:0)  (cytosol)
   Genes: TK49_RS18425 or TK49_RS13885

49. Phosphatidate phosphatase (n-C16:0), EC 3.1.3.4
   H2O + 1,2-dihexadecanoyl-sn-glycerol 3-phosphate → 1,2-Diacyl-sn-glycerol (dihexadecanoyl, n-C16:0) + Phosphate  (cytosol)
   Genes: TK49_RS06375

50. Diacylglycerol kinase (n-C16:0), EC 2.7.1.107
   1,2-Diacyl-sn-glycerol (dihexadecanoyl, n-C16:0) + ATP → ADP + H+ + 1,2-dihexadecanoyl-sn-glycerol 3-phosphate  (cytosol)
   Genes: TK49_RS13940

51. Acylphosphatase (C16:0)
   H2O + Hexadecanoyl-phosphate (n-C16:0) → 2 H+ + Hexadecanoate (n-C16:0) + Phosphate  (cytosol)
   Genes: TK49_RS02700

52. 2-acyl-glycerophospho-ethanolamine acyltransferase (n-C16:0), EC 2.3.1.40
   2-Acyl-sn-glycero-3-phosphoethanolamine (n-C16:0) + ATP + Hexadecanoate (n-C16:0) → AMP + Phosphatidylethanolamine (dihexadecanoyl, n-C16:0) + Diphosphate  (cytosol)
   Genes: TK49_RS12570

53. 2-acyl-glycerophospho-glycerol acyltransferase (n-C16:0)
   2-Acyl-sn-glycero-3-phosphoglycerol (n-C16:0) + ATP + Hexadecanoate (n-C16:0) → AMP + Phosphatidylglycerol (dihexadecanoyl, n-C16:0) + Diphosphate  (cytosol)
   Genes: TK49_RS12570

54. Acyl-(acyl carrier protein):phosphate acyltransferase (C16:1)
   H+ + Cis-hexadec-9-enoyl-[acyl-carrier protein] (n-C16:1) + Phosphate → Acyl carrier protein + Hexadecanoyl-phosphate (n-C16:1)  (cytosol)
   Genes: plsX or (acpP and plsX)

55. Acyl-phosphate:glycerol-3-phosphate acyltransferase (C16:1)
   Glycerol 3-phosphate + Hexadecanoyl-phosphate (n-C16:1) → 1-hexadec-9-enoyl-sn-glycerol 3-phosphate + H+ + Phosphate  (cytosol)
   Genes: plsY

56. 1-hexadec-7-enoyl-sn-glycerol 3-phosphate O-acyltransferase (n-C16:1), EC 2.3.1.51
   1-hexadec-9-enoyl-sn-glycerol 3-phosphate + Cis-hexadec-9-enoyl-[acyl-carrier protein] (n-C16:1) → Acyl carrier protein + 1,2-dihexadec-9-enoyl-sn-glycerol 3-phosphate  (cytosol)
   Genes: TK49_RS17995 or TK49_RS07450

57. CDP-diacylglycerol synthetase (n-C16:1), EC 2.7.7.41
   CTP + H+ + 1,2-dihexadec-9-enoyl-sn-glycerol 3-phosphate → CDP-1,2-dihexadec-9-enoylglycerol + Diphosphate  (cytosol)
   Genes: TK49_RS11175

58. Phosphatidylglycerol synthase (n-C16:1), EC 2.7.8.5
   CDP-1,2-dihexadec-9-enoylglycerol + Glycerol 3-phosphate → CMP + H+ + Phosphatidylglycerophosphate (dihexadec-9-enoyl, n-C16:1)  (cytosol)
   Genes: pgsA

59. Phosphatidylglycerol phosphate phosphatase (n-C16:1), EC 3.1.3.27
   H2O + Phosphatidylglycerophosphate (dihexadec-9-enoyl, n-C16:1) → Phosphatidylglycerol (dihexadec-9-enoyl, n-C16:1) + Phosphate  (cytosol)
   Genes: TK49_RS06540

60. Phosphatidylserine syntase (n-C16:1), EC 2.7.8.8
   CDP-1,2-dihexadec-9-enoylglycerol + L-Serine → CMP + H+ + Phosphatidylserine (dihexadec-9-enoyl, n-C16:1)  (cytosol)
   Genes: pssA

61. Phosphatidylserine decarboxylase (n-C16:1), EC 4.1.1.65
   H+ + Phosphatidylserine (dihexadec-9-enoyl, n-C16:1) → CO2 + Phosphatidylethanolamine (dihexadec-9enoyl, n-C16:1)  (cytosol)
   Genes: TK49_RS18425 or TK49_RS13885

62. Phosphatidate phosphatase (n-C16:1)
   H2O + 1,2-dihexadec-9-enoyl-sn-glycerol 3-phosphate → 1,2-Diacyl-sn-glycerol (dihexadec-9-enoyl, n-C16:1) + Phosphate  (cytosol)

63. Diacylglycerol kinase (n-C16:1)
   1,2-Diacyl-sn-glycerol (dihexadec-9-enoyl, n-C16:1) + ATP → ADP + H+ + 1,2-dihexadec-9-enoyl-sn-glycerol 3-phosphate  (cytosol)
   Genes: TK49_RS13940

64. Acylphosphatase (C16:1)
   H2O + Hexadecanoyl-phosphate (n-C16:1) → 2 H+ + Hexadecenoate (n-C16:1) + Phosphate  (cytosol)
   Genes: TK49_RS02700

65. 2-acyl-glycerophospho-ethanolamine acyltransferase (n-C16:1)
   2-Acyl-sn-glycero-3-phosphoethanolamine (n-C16:1) + ATP + Hexadecenoate (n-C16:1) → AMP + Phosphatidylethanolamine (dihexadec-9enoyl, n-C16:1) + Diphosphate  (cytosol)
   Genes: TK49_RS12570

66. 2-acyl-glycerophospho-glycerol acyltransferase (n-C16:1)
   2-Acyl-sn-glycero-3-phosphoglycerol (n-C16:1) + ATP + Hexadecenoate (n-C16:1) → AMP + Phosphatidylglycerol (dihexadec-9-enoyl, n-C16:1) + Diphosphate  (cytosol)
   Genes: TK49_RS12570

67. Acyl-(acyl carrier protein):phosphate acyltransferase (C18:0)
   H+ + Octadecanoyl-ACP (n-C18:0ACP) + Phosphate → Acyl carrier protein + Octadecanoyl-phosphate (n-C18:0)  (cytosol)
   Genes: plsX or (acpP and plsX)

68. Acyl-phosphate:glycerol-3-phosphate acyltransferase (C18:0)
   Glycerol 3-phosphate + Octadecanoyl-phosphate (n-C18:0) → 1-octadecanoyl-sn-glycerol 3-phosphate + H+ + Phosphate  (cytosol)
   Genes: plsY

69. 1-octadecanoyl-sn-glycerol 3-phosphate O-acyltransferase (n-C18:0), EC 2.3.1.51
   1-octadecanoyl-sn-glycerol 3-phosphate + Octadecanoyl-ACP (n-C18:0ACP) → Acyl carrier protein + 1,2-dioctadecanoyl-sn-glycerol 3-phosphate  (cytosol)
   Genes: TK49_RS17995 or TK49_RS07450

70. CDP-diacylglycerol synthetase (n-C18:0), EC 2.7.7.41
   CTP + H+ + 1,2-dioctadecanoyl-sn-glycerol 3-phosphate → CDP-1,2-dioctadecanoylglycerol + Diphosphate  (cytosol)
   Genes: TK49_RS11175

71. Phosphatidylglycerol synthase (n-C18:0), EC 2.7.8.5
   CDP-1,2-dioctadecanoylglycerol + Glycerol 3-phosphate → CMP + H+ + Phosphatidylglycerophosphate (dioctadecanoyl, n-C18:0)  (cytosol)
   Genes: pgsA

72. Phosphatidylglycerol phosphate phosphatase (n-C18:0), EC 3.1.3.27
   H2O + Phosphatidylglycerophosphate (dioctadecanoyl, n-C18:0) → Phosphatidylglycerol (dioctadecanoyl, n-C18:0) + Phosphate  (cytosol)
   Genes: TK49_RS06540

73. Phosphatidylserine syntase (n-C18:0), EC 2.7.8.8
   CDP-1,2-dioctadecanoylglycerol + L-Serine → CMP + H+ + Phosphatidylserine (dioctadecanoyl, n-C18:0)  (cytosol)
   Genes: pssA

74. Phosphatidylserine decarboxylase (n-C18:0), EC 4.1.1.65
   H+ + Phosphatidylserine (dioctadecanoyl, n-C18:0) → CO2 + Phosphatidylethanolamine (dioctadecanoyl, n-C18:0)  (cytosol)
   Genes: TK49_RS18425 or TK49_RS13885

75. Phosphatidate phosphatase (n-C18:0)
   H2O + 1,2-dioctadecanoyl-sn-glycerol 3-phosphate → 1,2-Diacyl-sn-glycerol (dioctadecanoyl, n-C18:0) + Phosphate  (cytosol)

76. Diacylglycerol kinase (n-C18:0)
   1,2-Diacyl-sn-glycerol (dioctadecanoyl, n-C18:0) + ATP → ADP + H+ + 1,2-dioctadecanoyl-sn-glycerol 3-phosphate  (cytosol)
   Genes: TK49_RS13940

77. Acylphosphatase (C18:0)
   H2O + Octadecanoyl-phosphate (n-C18:0) → 2 H+ + Octadecanoate (n-C18:0) + Phosphate  (cytosol)
   Genes: TK49_RS02700

78. 2-acyl-glycerophospho-ethanolamine acyltransferase (n-C18:0), EC 2.3.1.40
   2-Acyl-sn-glycero-3-phosphoethanolamine (n-C18:0) + ATP + Octadecanoate (n-C18:0) → AMP + Phosphatidylethanolamine (dioctadecanoyl, n-C18:0) + Diphosphate  (cytosol)
   Genes: TK49_RS12570

79. 2-acyl-glycerophospho-glycerol acyltransferase (n-C18:0)
   2-Acyl-sn-glycero-3-phosphoglycerol (n-C18:0) + ATP + Octadecanoate (n-C18:0) → AMP + Phosphatidylglycerol (dioctadecanoyl, n-C18:0) + Diphosphate  (cytosol)
   Genes: TK49_RS12570

80. Acyl-(acyl carrier protein):phosphate acyltransferase (C18:1)
   H+ + Cis-octadec-11-enoyl-[acyl-carrier protein] (n-C18:1) + Phosphate → Acyl carrier protein + Octadecanoyl-phosphate (n-C18:1)  (cytosol)
   Genes: plsX or (acpP and plsX)

81. Acyl-phosphate:glycerol-3-phosphate acyltransferase (C18:1)
   Glycerol 3-phosphate + Octadecanoyl-phosphate (n-C18:1) → 1-octadec-11-enoyl-sn-glycerol 3-phosphate + H+ + Phosphate  (cytosol)
   Genes: plsY

82. 1-octadec-7-enoyl-sn-glycerol 3-phosphate O-acyltransferase (n-C18:1), EC 2.3.1.51
   1-octadec-11-enoyl-sn-glycerol 3-phosphate + Cis-octadec-11-enoyl-[acyl-carrier protein] (n-C18:1) → Acyl carrier protein + 1,2-dioctadec-11-enoyl-sn-glycerol 3-phosphate  (cytosol)
   Genes: TK49_RS17995 or TK49_RS07450

83. CDP-diacylglycerol synthetase (n-C18:1), EC 2.7.7.41
   CTP + H+ + 1,2-dioctadec-11-enoyl-sn-glycerol 3-phosphate → CDP-1,2-dioctadec-11-enoylglycerol + Diphosphate  (cytosol)
   Genes: TK49_RS11175

84. Phosphatidylglycerol synthase (n-C18:1), EC 2.7.8.5
   CDP-1,2-dioctadec-11-enoylglycerol + Glycerol 3-phosphate → CMP + H+ + Phosphatidylglycerophosphate (dioctadec-11-enoyl, n-C18:1)  (cytosol)
   Genes: pgsA

85. Phosphatidylglycerol phosphate phosphatase (n-C18:1), EC 3.1.3.27
   H2O + Phosphatidylglycerophosphate (dioctadec-11-enoyl, n-C18:1) → Phosphatidylglycerol (dioctadec-11-enoyl, n-C18:1) + Phosphate  (cytosol)
   Genes: TK49_RS06540

86. Phosphatidylserine syntase (n-C18:1), EC 2.7.8.8
   CDP-1,2-dioctadec-11-enoylglycerol + L-Serine → CMP + H+ + Phosphatidylserine (dioctadec-11-enoyl, n-C18:1)  (cytosol)
   Genes: pssA

87. Phosphatidylserine decarboxylase (n-C18:1), EC 4.1.1.65
   H+ + Phosphatidylserine (dioctadec-11-enoyl, n-C18:1) → CO2 + Phosphatidylethanolamine (dioctadec-11-enoyl, n-C18:1)  (cytosol)
   Genes: TK49_RS18425 or TK49_RS13885

88. Phosphatidate phosphatase (n-C18:1)
   H2O + 1,2-dioctadec-11-enoyl-sn-glycerol 3-phosphate → 1,2-Diacyl-sn-glycerol (dioctadec-11-enoyl, n-C18:1) + Phosphate  (cytosol)

89. Diacylglycerol kinase (n-C18:1)
   1,2-Diacyl-sn-glycerol (dioctadec-11-enoyl, n-C18:1) + ATP → ADP + H+ + 1,2-dioctadec-11-enoyl-sn-glycerol 3-phosphate  (cytosol)
   Genes: TK49_RS13940

90. Acylphosphatase (C18:1)
   H2O + Octadecanoyl-phosphate (n-C18:1) → 2 H+ + Octadecenoate (n-C18:1) + Phosphate  (cytosol)
   Genes: TK49_RS02700

91. 2-acyl-glycerophospho-ethanolamine acyltransferase (n-C18:1)
   2-Acyl-sn-glycero-3-phosphoethanolamine (n-C18:1) + ATP + Octadecenoate (n-C18:1) → AMP + Phosphatidylethanolamine (dioctadec-11-enoyl, n-C18:1) + Diphosphate  (cytosol)
   Genes: TK49_RS12570

92. 2-acyl-glycerophospho-glycerol acyltransferase (n-C18:1)
   2-Acyl-sn-glycero-3-phosphoglycerol (n-C18:1) + ATP + Octadecenoate (n-C18:1) → AMP + Phosphatidylglycerol (dioctadec-11-enoyl, n-C18:1) + Diphosphate  (cytosol)
   Genes: TK49_RS12570

93. Glycerophosphodiester phosphodiesterase (Glycerophosphocholine), EC 3.1.4.46
   Sn-Glycero-3-phosphocholine + H2O → Choline + Glycerol 3-phosphate + H+  (cytosol)
   Genes: ugpQ or TK49_RS11535

94. Glycerol-3-phosphate acyltransferase (C16:0), EC 2.3.1.15
   Glycerol 3-phosphate + Palmitoyl-ACP (n-C16:0ACP) → 1-hexadecanoyl-sn-glycerol 3-phosphate + Acyl carrier protein  (cytosol)
   Genes: TK49_RS11490

95. Glycerol-3-phosphate acyltransferase (C16:1), EC 2.3.1.15
   Glycerol 3-phosphate + Cis-hexadec-9-enoyl-[acyl-carrier protein] (n-C16:1) → 1-hexadec-9-enoyl-sn-glycerol 3-phosphate + Acyl carrier protein  (cytosol)
   Genes: TK49_RS11490

96. Glycerol-3-phosphate acyltransferase (C18:0), EC 2.3.1.15
   Glycerol 3-phosphate + Octadecanoyl-ACP (n-C18:0ACP) → 1-octadecanoyl-sn-glycerol 3-phosphate + Acyl carrier protein  (cytosol)
   Genes: TK49_RS11490

97. Glycerol-3-phosphate acyltransferase (C18:1), EC 2.3.1.15
   Glycerol 3-phosphate + Cis-octadec-11-enoyl-[acyl-carrier protein] (n-C18:1) → 1-octadec-11-enoyl-sn-glycerol 3-phosphate + Acyl carrier protein  (cytosol)
   Genes: TK49_RS11490

98. Glycerol-3-phosphate dehydrogenase (NAD), EC 1.1.1.94
   Glycerol 3-phosphate + Nicotinamide adenine dinucleotide ⇌ Dihydroxyacetone phosphate + H+ + Nicotinamide adenine dinucleotide - reduced  (cytosol)
   Genes: TK49_RS04815

99. Glycerol-3-phosphate dehydrogenase (NADP), EC 1.1.1.94
   Dihydroxyacetone phosphate + H+ + Nicotinamide adenine dinucleotide phosphate - reduced → Glycerol 3-phosphate + Nicotinamide adenine dinucleotide phosphate  (cytosol)
   Genes: TK49_RS04815

100. Glycerophosphodiester phosphodiesterase (Glycerophosphoserine), EC 3.1.4.46
   Glycerophosphoserine + H2O → Glycerol 3-phosphate + H+ + L-Serine  (cytosol)
   Genes: ugpQ

101. Glycerophosphodiester phosphodiesterase (Glycerophosphoglycerol), EC 3.1.4.46
   Glycerophosphoglycerol + H2O → Glycerol + Glycerol 3-phosphate + H+  (cytosol)
   Genes: ugpQ

102. Glycerophosphodiester phosphodiesterase (Glycerophosphoinositol), EC 3.1.4.44
   Sn-Glycero-3-phospho-1-inositol + H2O → Glycerol 3-phosphate + H+ + Myo-Inositol  (cytosol)
   Genes: ugpQ